Phospholipid metabolism in Hoskinsella hominis

Class: Lipid metabolism. Proteins placed by automatic annotation (unreviewed entries).

Member: acyl phosphate:glycerol-3-phosphate acyltransferase (EC 2.3.1.275). Genes: plsY (H9Q80_16960, A0A7G9GM82)
  an acyl phosphate + sn-glycerol 3-phosphate = a 1-acyl-sn-glycero-3-phosphate + phosphate [RHEA:34075]
